Protein biosynthesis > ribosome biogenesis > rRNA biosynthesis > post-transcriptional rRNA modification > methylation > C/D small nucleolar ribonucleoprotein (snoRNP) rRNA methylation complex > auxiliary assembly component NUFIP
Lonicera japonica, MapMan bin assignment (PLAZA 5.0)

Identifier: 17.1.1.2.1.5.5
Parent bin: Protein biosynthesis > ribosome biogenesis > rRNA biosynthesis > post-transcriptional rRNA modification > methylation > C/D small nucleolar ribonucleoprotein (snoRNP) rRNA methylation complex

Genes assigned to this bin (1):
- Lj7A493G35
